Pathway: One carbon pool by folate - Rhodococcus erythropolis CCM2595
KEGG pathway rey00670
Organism: Rhodococcus erythropolis CCM2595 (Prokaryotes > Bacteria > Actinomycetota > Rhodococcus)
Genes are placed on KEGG's reference pathway by orthology. The organism may not use every step.
Class: Metabolism > Metabolism of cofactors and vitamins

[Methionine degradation (module M00035, complete in this genome)]
1. L-Methionine => S-Adenosyl-L-methionine. Orthophosphate + Diphosphate + S-Adenosyl-L-methionine <=> ATP + L-Methionine + H2O (R00177, EC 2.5.1.6). Catalysed by S-adenosylmethionine synthetase: O5Y_13775.
2. S-Adenosyl-L-methionine => S-Adenosyl-L-homocysteine. S-Adenosyl-L-methionine + DNA cytosine <=> S-Adenosyl-L-homocysteine + 5-Methylcytosine in DNA (R04858, EC 2.1.1.37). Catalysed by DNA (cytosine-5)-methyltransferase 1: O5Y_01570, O5Y_18325.
3. S-Adenosyl-L-homocysteine => L-Homocysteine. S-Adenosyl-L-homocysteine + H2O <=> Adenosine + L-Homocysteine (R00192, EC 3.13.2.1). Catalysed by adenosylhomocysteinase: O5Y_10350.
4. L-Serine + L-Homocysteine => L-Cystathionine. L-Serine + L-Homocysteine <=> L-Cystathionine + H2O (R01290, EC 4.2.1.22). Catalysed by cystathionine beta-synthase: O5Y_19970.

[C1-unit interconversion, prokaryotes (module M00140, partly present)]
1. Tetrahydrofolate <=> 5,10-Methylenetetrahydrofolate. 5,10-Methylenetetrahydrofolate + Glycine + H2O <=> Tetrahydrofolate + L-Serine (R00945, EC 2.1.2.1). Catalysed by glycine hydroxymethyltransferase: O5Y_18155, glyA (O5Y_19895).
2. 5,10-Methylenetetrahydrofolate <=> 5,10-Methenyltetrahydrofolate. 5,10-Methylenetetrahydrofolate + NADP+ <=> 5,10-Methenyltetrahydrofolate + NADPH (R01220, EC 1.5.1.5). Catalysed by methylenetetrahydrofolate dehydrogenase (NADP+) / methenyltetrahydrofolate cyclohydrolase: O5Y_09600, O5Y_15390.
3. 5,10-Methenyltetrahydrofolate <=> 10-Formyltetrahydrofolate. 5,10-Methenyltetrahydrofolate + H2O <=> 10-Formyltetrahydrofolate + H+ (R01655, EC 3.5.4.9). Catalysed by methylenetetrahydrofolate dehydrogenase (NADP+) / methenyltetrahydrofolate cyclohydrolase: O5Y_09600, O5Y_15390.
4. 10-Formyltetrahydrofolate <=> Tetrahydrofolate. Reaction R00943. No gene is listed for this step.

[Further reactions]
  L-Cystathionine => L-Cysteine. L-Cystathionine + H2O <=> L-Cysteine + Ammonia + 2-Oxobutanoate (R01001, EC 4.4.1.1). Catalysed by cystathionine gamma-lyase: O5Y_11340.
  Betaine aldehyde => Betaine. Betaine aldehyde + NAD+ + H2O <=> Betaine + NADH + 2 H+ (R02565, EC 1.2.1.8). Catalysed by betaine-aldehyde dehydrogenase: O5Y_20710.
  Betaine aldehyde => Betaine. Betaine aldehyde + NADP+ + H2O <=> Betaine + NADPH + 2 H+ (R02566, EC 1.2.1.8). Catalysed by betaine-aldehyde dehydrogenase: O5Y_20710.
  5-Methyltetrahydrofolate <=> Tetrahydrofolate. 5-Methyltetrahydrofolate + L-Homocysteine <=> Tetrahydrofolate + L-Methionine (R00946, EC 2.1.1.13). Catalysed by 5-methyltetrahydrofolate--homocysteine methyltransferase: O5Y_14655.
  Tetrahydrofolate <=> 5,10-Methylenetetrahydrofolate. [Protein]-S8-aminomethyldihydrolipoyllysine + Tetrahydrofolate <=> Dihydrolipoylprotein + 5,10-Methylenetetrahydrofolate + Ammonia (R04125, EC 2.1.2.10). Catalysed by glycine cleavage system T protein (aminomethyltransferase): gcvT (O5Y_16575).
  5,10-Methylenetetrahydrofolate <=> Dihydrofolate. dUMP + 5,10-Methylenetetrahydrofolate <=> Dihydrofolate + dTMP (R02101, EC 2.1.1.45). Catalysed by thymidylate synthase: thyA (O5Y_20960).
  Dihydrofolate <=> Tetrahydrofolate. Tetrahydrofolate + NAD+ <=> Dihydrofolate + NADH + H+ (R00936, EC 1.5.1.3). Catalysed by dihydrofolate reductase: O5Y_20965.
  Dihydrofolate <=> Tetrahydrofolate. Tetrahydrofolate + NADP+ <=> Dihydrofolate + NADPH + H+ (R00939, EC 1.5.1.3). Catalysed by dihydrofolate reductase: O5Y_20965.
  5,10-Methylenetetrahydrofolate <=> Tetrahydrofolate. 5,10-Methylenetetrahydrofolate + dUMP + NADPH + H+ <=> Tetrahydrofolate + dTMP + NADP+ (R06613, EC 2.1.1.148). Catalysed by thymidylate synthase (FAD): thyX (O5Y_12540).
  5,10-Methylenetetrahydrofolate => 5-Methyltetrahydrofolate. 5-Methyltetrahydrofolate + NAD+ <=> 5,10-Methylenetetrahydrofolate + NADH + H+ (R07168, EC 1.5.1.54). Catalysed by methylenetetrahydrofolate reductase (NADH): O5Y_16345.
  5,10-Methenyltetrahydrofolate => Folinic acid. Folinic acid <=> 5,10-Methenyltetrahydrofolate + H2O (R02300, EC 2.1.2.10). Catalysed by glycine cleavage system T protein (aminomethyltransferase): gcvT.
  Folinic acid => 5,10-Methenyltetrahydrofolate. ATP + Folinic acid + H+ <=> ADP + Orthophosphate + 5,10-Methenyltetrahydrofolate (R02301, EC 6.3.3.2). Catalysed by 5-formyltetrahydrofolate cyclo-ligase: O5Y_20605.
  5,10-Methenyltetrahydrofolate => Tetrahydrofolate. 5'-Phosphoribosylglycinamide + 5,10-Methenyltetrahydrofolate + H2O <=> 5'-Phosphoribosyl-N-formylglycinamide + Tetrahydrofolate (R04326, EC 2.1.2.2). Catalysed by phosphoribosylglycinamide formyltransferase 1: purN (O5Y_20775).
  10-Formyltetrahydrofolate => Tetrahydrofolate. 10-Formyltetrahydrofolate + H2O <=> Formate + Tetrahydrofolate (R00944, EC 3.5.1.10). Catalysed by formyltetrahydrofolate deformylase: purU (O5Y_07600).
  10-Formyltetrahydrofolate <=> Tetrahydrofolate. 10-Formyltetrahydrofolate + 5'-Phosphoribosylglycinamide <=> Tetrahydrofolate + 5'-Phosphoribosyl-N-formylglycinamide (R04325, EC 2.1.2.2). Catalysed by phosphoribosylglycinamide formyltransferase 1: purN.
  10-Formyltetrahydrofolate <=> Tetrahydrofolate. 10-Formyltetrahydrofolate + 1-(5'-Phosphoribosyl)-5-amino-4-imidazolecarboxamide <=> Tetrahydrofolate + 1-(5'-Phosphoribosyl)-5-formamido-4-imidazolecarboxamide (R04560, EC 2.1.2.3). Catalysed by phosphoribosylaminoimidazolecarboxamide formyltransferase / IMP cyclohydrolase: purH (O5Y_20770).
  Folate => Tetrahydrofolate. Tetrahydrofolate + 2 NAD+ <=> Folate + 2 NADH + 2 H+ (R00937, EC 1.5.1.3). Catalysed by dihydrofolate reductase: O5Y_20965.
  Folate => Tetrahydrofolate. Tetrahydrofolate + 2 NADP+ <=> Folate + 2 NADPH + 2 H+ (R00940, EC 1.5.1.3). Catalysed by dihydrofolate reductase: O5Y_20965.
  Folate <=> Dihydrofolate. Dihydrofolate + NAD+ <=> Folate + NADH + H+ (R02235, EC 1.5.1.3). Catalysed by dihydrofolate reductase: O5Y_20965.
  Folate <=> Dihydrofolate. Dihydrofolate + NADP+ <=> Folate + NADPH + H+ (R02236, EC 1.5.1.3). Catalysed by dihydrofolate reductase: O5Y_20965.

[Other genes on the map]
  O5Y_14820: glycine dehydrogenase [K00281; EC 1.4.4.2]
  O5Y_07310: dihydrolipoamide dehydrogenase [K00382; EC 1.8.1.4]
  O5Y_21660: dihydrolipoamide dehydrogenase [K00382; EC 1.8.1.4]
  O5Y_28675: dihydrolipoamide dehydrogenase [K00382; EC 1.8.1.4]
  O5Y_14845: glycine cleavage system H protein [K02437]

[Modules complete in this genome]
  Tetrahydrofolate biosynthesis, GTP => THF (M00126)
  Methionine degradation (M00035)
  Cysteine biosynthesis, homocysteine + serine => cysteine (M00338)
  Glycine cleavage system (M00621)
